One subsystem of EMBL GEMs Wheat blue dwarf phytoplasma, a genome-scale metabolic model of Wheat blue dwarf phytoplasma: 3 reactions and 1 gene.
The model file names no subsystems; reactions are grouped by the subsystem or pathway that their identifiers have in BiGG, VMH, KEGG or MetaCyc, so a group may be only a fragment of its pathway.

reaction | equation | compartment | EC | gene rule | PMID
DCTP deaminase | CTP + H+ + H2O => Ammonium + UTP | cytosol | 3.5.4.13 | - | -
Pyruvate kinase(5) | H+ + IDP + Phosphoenolpyruvate => ITP + Pyruvate | cytosol | 2.7.1.40 | - | -
Uridine kinase (ITP:Uridine) | ITP + Uridine => H+ + IDP + UMP | cytosol | 2.7.1.48 | WP_024563352.1 | -

Subsystem: Pyrimidine metabolism